Organism: Photobacterium halotolerans. Proteins placed by automatic annotation (unreviewed entries).

Sub-pathway: glutathione from L-cysteine and L-glutamate
Step 1 of 2: glutamate--cysteine ligase (EC 6.3.2.2). Genes: gshA (KY46_20695, A0A0F5V963)
  L-cysteine + L-glutamate + ATP = gamma-L-glutamyl-L-cysteine + ADP + phosphate + H(+) [RHEA:13285]
Step 2 of 2: glutathione synthase (EC 6.3.2.3). Genes: gshB (KY46_14920, A0A0F5VAI2), gshB (KY46_09950, A0A0F5VEE1)
  gamma-L-glutamyl-L-cysteine + glycine + ATP = glutathione + ADP + phosphate + H(+) [RHEA:13557]

Pathway: glutathione biosynthesis (sulfur metabolism) in Photobacterium halotolerans.
